L-lysine degradation via saccharopine pathway in Paraburkholderia phytofirmans OLGA172

Class: Amino-acid degradation. Proteins placed by automatic annotation (unreviewed entries).

Sub-pathway: glutaryl-CoA from L-lysine
Step 6 of 6: dihydrolipoyllysine-residue succinyltransferase (EC 2.3.1.61). Genes: AYM40_08085 (A0A160FJF6)
  N(6)-[(R)-dihydrolipoyl]-L-lysyl-[protein] + succinyl-CoA = N(6)-[(R)-S(8)-succinyldihydrolipoyl]-L-lysyl-[protein] + CoA [RHEA:15213]
